Glyma.14G091200 targets (part 2 of 3)
Glycine max, PlantRegMap

Method: promoter motif matches that lie in conserved elements or pass the FunTFBS conservation filter

Targets with a motif in a conserved element, continued:
Glyma.16G100000, Glyma.13G016600, Glyma.06G149900, Glyma.15G188300, Glyma.18G224000, Glyma.04G252700, Glyma.17G096900, Glyma.13G359900, Glyma.19G264200, Glyma.13G089000, Glyma.14G035200, Glyma.12G061700, Glyma.11G140100, Glyma.01G144200, Glyma.15G058200, Glyma.20G230100, Glyma.04G037000, Glyma.09G014100, Glyma.02G007700, Glyma.18G143000, Glyma.06G118400, Glyma.04G001200, Glyma.08G184700, Glyma.13G328000, Glyma.12G214700,
Glyma.13G011300, Glyma.20G062800, Glyma.11G229500, Glyma.04G016400, Glyma.08G092400, Glyma.08G003300, Glyma.08G107200, Glyma.18G259300, Glyma.10G100800, Glyma.02G254400, Glyma.13G014000, Glyma.13G094400, Glyma.05G153300, Glyma.05G218000, Glyma.09G030300, Glyma.06G234400, Glyma.03G055400, Glyma.20G165800, Glyma.07G058600, Glyma.05G117700, Glyma.12G156500, Glyma.07G268900, Glyma.10G209700, Glyma.07G155100, Glyma.20G208500,
Glyma.20G193900, Glyma.18G185600, Glyma.04G157300, Glyma.09G113700, Glyma.08G101200, Glyma.08G193700, Glyma.13G098200, Glyma.17G187900, Glyma.13G022400, Glyma.13G295400, Glyma.20G177500, Glyma.04G195400, Glyma.06G121200, Glyma.06G184600, Glyma.11G200000, Glyma.06G104900, Glyma.18G098200, Glyma.11G068300, Glyma.16G104900, Glyma.05G035100, Glyma.14G223900, Glyma.09G084400, Glyma.14G156400, Glyma.13G132600, Glyma.17G027500,
Glyma.13G016200, Glyma.12G202200, Glyma.15G108100, Glyma.09G152900, Glyma.13G021400, Glyma.06G132000, Glyma.07G057400, Glyma.07G133500, Glyma.11G051900, Glyma.13G266700, Glyma.13G020700, Glyma.15G241700, Glyma.19G008200, Glyma.08G002900, Glyma.20G061000, Glyma.13G173000, Glyma.17G123600, Glyma.13G258300, Glyma.16G133900, Glyma.13G323300, Glyma.19G092000, Glyma.16G058400, Glyma.13G288600, Glyma.13G109100, Glyma.13G124900,
Glyma.09G085200, Glyma.18G045900, Glyma.04G123500, Glyma.14G130400, Glyma.09G204100, Glyma.06G206600, Glyma.20G162000, Glyma.06G246000, Glyma.04G094900, Glyma.06G040900, Glyma.03G157400, Glyma.18G176000, Glyma.17G092200, Glyma.06G242600, Glyma.18G246700, Glyma.03G194000, Glyma.20G024400, Glyma.07G207700, Glyma.06G183500, Glyma.19G178500, Glyma.10G288500, Glyma.17G110000, Glyma.15G265100, Glyma.09G131400, Glyma.15G080500,
Glyma.12G213100, Glyma.04G036500, Glyma.03G036100, Glyma.01G079500, Glyma.10G271100, Glyma.06G306700, Glyma.18G159000, Glyma.13G023500, Glyma.09G282400, Glyma.16G217600, Glyma.15G048100, Glyma.03G031900, Glyma.12G180600, Glyma.08G308600, Glyma.10G295900, Glyma.10G207000, Glyma.04G076000, Glyma.10G140800, Glyma.05G165200, Glyma.02G006500, Glyma.12G193600, Glyma.12G043300, Glyma.05G189200, Glyma.15G067900, Glyma.04G173100,
Glyma.05G013600, Glyma.15G261200, Glyma.10G292400, Glyma.05G235500, Glyma.16G220700, Glyma.01G066600, Glyma.05G085400, Glyma.14G224200, Glyma.10G117100, Glyma.16G157700, Glyma.07G222200, Glyma.15G027500, Glyma.08G353600, Glyma.02G235500, Glyma.08G170000, Glyma.11G017200, Glyma.04G212300, Glyma.11G200100, Glyma.15G083700, Glyma.14G143700, Glyma.20G100600, Glyma.02G122300, Glyma.04G156900, Glyma.10G110200, Glyma.11G214300,
Glyma.13G335600, Glyma.11G162200, Glyma.01G130600, Glyma.15G168100, Glyma.06G048000, Glyma.15G013600, Glyma.18G030000, Glyma.09G200000, Glyma.08G139000, Glyma.04G221900, Glyma.15G167000, Glyma.02G177100, Glyma.19G171700, Glyma.08G257500, Glyma.20G178700, Glyma.01G241800, Glyma.07G202700, Glyma.12G227700, Glyma.07G201800, Glyma.14G002700, Glyma.19G145400, Glyma.18G267200, Glyma.15G069800, Glyma.07G040000, Glyma.05G145200,
Glyma.12G172200, Glyma.14G068900, Glyma.06G007900, Glyma.06G220900, Glyma.13G017900, Glyma.09G094800, Glyma.13G017200, Glyma.02G017500, Glyma.01G020100, Glyma.14G187800, Glyma.13G019000, Glyma.17G105800, Glyma.12G114700, Glyma.10G117500, Glyma.18G135000, Glyma.13G234300, Glyma.08G147100, Glyma.03G249000, Glyma.08G168300, Glyma.04G188500, Glyma.09G212800, Glyma.08G246400, Glyma.03G023100, Glyma.16G132400, Glyma.12G206300,
Glyma.09G274600, Glyma.07G238000, Glyma.13G015200, Glyma.02G012600, Glyma.03G216200, Glyma.02G296600, Glyma.05G159500, Glyma.17G061500, Glyma.20G224200, Glyma.20G117200, Glyma.09G195900, Glyma.20G057200, Glyma.05G020800, Glyma.15G156800, Glyma.06G001300, Glyma.18G186200, Glyma.17G085600, Glyma.06G109800, Glyma.06G114500, Glyma.15G144000, Glyma.10G078200, Glyma.19G017900, Glyma.15G082100, Glyma.05G193600, Glyma.12G025100,
Glyma.16G035000, Glyma.11G158400, Glyma.16G088700, Glyma.18G028100, Glyma.15G036300, Glyma.U021800, Glyma.10G038500, Glyma.02G008200, Glyma.01G140100, Glyma.11G032100, Glyma.14G056800, Glyma.05G180400, Glyma.20G169400, Glyma.04G020100, Glyma.12G209100, Glyma.07G044000, Glyma.13G089700, Glyma.18G033300, Glyma.18G258800, Glyma.18G199900, Glyma.08G061100, Glyma.02G108800, Glyma.06G094400, Glyma.07G102500, Glyma.18G228900,
Glyma.16G117500, Glyma.10G068800, Glyma.18G063000, Glyma.19G021400, Glyma.19G132600, Glyma.06G037600, Glyma.08G015900, Glyma.U034300, Glyma.07G100600, Glyma.09G010800, Glyma.16G042300, Glyma.03G242700, Glyma.17G120300, Glyma.10G112600, Glyma.10G248600, Glyma.16G118900, Glyma.14G087500, Glyma.03G004200, Glyma.15G069900, Glyma.10G250500, Glyma.19G076500, Glyma.03G056000, Glyma.04G101600, Glyma.09G272600, Glyma.05G191100,
Glyma.18G213700, Glyma.05G027000, Glyma.11G066700, Glyma.19G099900, Glyma.16G026400, Glyma.06G131400, Glyma.10G090400, Glyma.13G017000, Glyma.13G017600, Glyma.12G165000, Glyma.20G239000, Glyma.05G007400, Glyma.18G145300, Glyma.20G122800, Glyma.04G076700, Glyma.20G211500, Glyma.02G114300, Glyma.15G211100, Glyma.02G151100, Glyma.17G008600, Glyma.09G063200, Glyma.20G079600, Glyma.13G112400, Glyma.07G132100, Glyma.07G086200,
Glyma.18G071600, Glyma.10G043900, Glyma.20G209700, Glyma.01G054400, Glyma.03G036600, Glyma.06G254200, Glyma.06G076200, Glyma.14G017800, Glyma.02G257400, Glyma.11G242900, Glyma.09G004400, Glyma.15G022400, Glyma.13G203700, Glyma.08G337600, Glyma.09G044200, Glyma.02G058800, Glyma.14G202100, Glyma.02G093000, Glyma.06G184500, Glyma.13G015800, Glyma.U026100, Glyma.14G088100, Glyma.19G211200, Glyma.19G249100, Glyma.06G224800,
Glyma.06G036200, Glyma.14G108200, Glyma.06G234200, Glyma.13G016800, Glyma.09G191500, Glyma.17G045100, Glyma.04G224700, Glyma.07G070200, Glyma.01G137700, Glyma.14G054900, Glyma.07G042400, Glyma.09G099000, Glyma.09G129800, Glyma.17G029800, Glyma.13G022800, Glyma.01G023500, Glyma.16G132800, Glyma.20G201200, Glyma.16G204700, Glyma.19G021100, Glyma.12G094600, Glyma.12G115200, Glyma.09G132800, Glyma.05G069800, Glyma.10G116800,
Glyma.17G186400, Glyma.08G073300, Glyma.06G034600, Glyma.15G117900, Glyma.20G161500, Glyma.04G099500, Glyma.18G189100, Glyma.11G234800, Glyma.19G221700, Glyma.10G098500, Glyma.19G120100, Glyma.04G237300, Glyma.10G246000, Glyma.03G096400, Glyma.10G160400, Glyma.09G254800, Glyma.01G170000, Glyma.08G116100, Glyma.11G012600, Glyma.19G239900, Glyma.02G060900, Glyma.17G050200, Glyma.16G215700, Glyma.12G153900, Glyma.04G185900,
Glyma.01G068700, Glyma.17G121800, Glyma.07G087000, Glyma.02G296500, Glyma.13G022600, Glyma.13G316800, Glyma.20G103400, Glyma.15G092900, Glyma.17G139000, Glyma.09G014600, Glyma.15G158600, Glyma.05G099700, Glyma.01G230000, Glyma.13G304200, Glyma.04G045600, Glyma.13G096900, Glyma.20G086700, Glyma.17G032300, Glyma.14G174200, Glyma.10G018600, Glyma.20G180000, Glyma.07G003900, Glyma.09G267100, Glyma.11G001100, Glyma.10G260100,
Glyma.14G020100, Glyma.02G203500, Glyma.07G127300, Glyma.13G050400, Glyma.04G073500, Glyma.13G075700, Glyma.04G210700, Glyma.02G040500, Glyma.02G140400, Glyma.14G013100, Glyma.07G161800, Glyma.01G089700, Glyma.02G050800, Glyma.06G212600, Glyma.05G215100, Glyma.12G182900, Glyma.04G245100, Glyma.01G009300, Glyma.07G181800, Glyma.11G109100, Glyma.17G093200, Glyma.17G225200, Glyma.01G023300, Glyma.11G145200, Glyma.04G257100,
Glyma.03G053400, Glyma.17G083100, Glyma.13G016300, Glyma.20G027500, Glyma.04G141700, Glyma.07G073700, Glyma.01G145400, Glyma.04G221800, Glyma.16G167600, Glyma.19G035100, Glyma.19G119600, Glyma.11G229300, Glyma.17G185600, Glyma.13G021300, Glyma.05G091300, Glyma.17G215500, Glyma.06G107700, Glyma.10G274400, Glyma.04G052900, Glyma.09G203000, Glyma.04G025600, Glyma.07G250400, Glyma.07G228700, Glyma.16G109400, Glyma.07G017600,
Glyma.15G197200, Glyma.08G329500, Glyma.18G055100, Glyma.15G222300, Glyma.18G161200, Glyma.01G112100, Glyma.06G037700, Glyma.05G191300, Glyma.15G103300, Glyma.14G166200, Glyma.13G313000, Glyma.15G265200, Glyma.08G267000, Glyma.15G074800, Glyma.05G000700, Glyma.19G146400, Glyma.11G082000, Glyma.13G204300, Glyma.11G200400, Glyma.05G035500, Glyma.02G201400, Glyma.12G063700, Glyma.06G189300, Glyma.08G131800, Glyma.20G151800,
Glyma.14G090400, Glyma.02G213500, Glyma.20G097300, Glyma.16G074200, Glyma.13G132400, Glyma.17G097300, Glyma.19G038900, Glyma.06G284300, Glyma.09G177500, Glyma.08G352800, Glyma.19G019100, Glyma.15G135600, Glyma.09G011200, Glyma.02G297800, Glyma.10G155500, Glyma.20G033600, Glyma.20G175400, Glyma.13G020800, Glyma.06G054200, Glyma.06G193900, Glyma.16G041400, Glyma.13G323100, Glyma.12G093800, Glyma.10G163100, Glyma.20G088200,
Glyma.02G113300, Glyma.14G109200, Glyma.11G209000, Glyma.17G212100, Glyma.08G001800, Glyma.10G196500, Glyma.20G064000, Glyma.20G181200, Glyma.12G025000, Glyma.02G018000, Glyma.13G018900, Glyma.05G031500, Glyma.12G134300, Glyma.05G210700, Glyma.08G332200, Glyma.03G114400, Glyma.18G133200, Glyma.08G056800, Glyma.18G202900, Glyma.12G233900, Glyma.13G358500, Glyma.05G026700, Glyma.15G130100, Glyma.08G122600, Glyma.17G020100,
Glyma.14G106900, Glyma.13G214400, Glyma.12G022100, Glyma.05G107400, Glyma.07G123900, Glyma.14G016700, Glyma.02G257900, Glyma.01G201300, Glyma.10G192400, Glyma.08G103200, Glyma.20G155100, Glyma.07G116900, Glyma.15G236500, Glyma.09G154600, Glyma.02G221300, Glyma.14G095900, Glyma.02G257600, Glyma.14G181300, Glyma.07G069300, Glyma.07G108900, Glyma.15G082800, Glyma.13G094800, Glyma.20G091900, Glyma.12G072300, Glyma.06G240500,
Glyma.01G086700, Glyma.11G139100, Glyma.03G223800, Glyma.01G112700, Glyma.17G109500, Glyma.16G097500, Glyma.13G017300, Glyma.07G176100, Glyma.13G036800, Glyma.09G133900, Glyma.19G000700, Glyma.04G206200, Glyma.14G062000, Glyma.02G100700, Glyma.12G016700, Glyma.17G256900, Glyma.05G114000, Glyma.17G153200, Glyma.08G027400, Glyma.06G218500, Glyma.15G084200, Glyma.02G043100, Glyma.02G009200, Glyma.05G211500, Glyma.07G227100,
Glyma.04G215300, Glyma.17G120400, Glyma.06G321400, Glyma.04G041800, Glyma.11G012700, Glyma.13G245900, Glyma.05G015700, Glyma.03G011300, Glyma.18G288200, Glyma.17G238900, Glyma.20G096400, Glyma.04G237100, Glyma.03G193800, Glyma.13G051800, Glyma.09G035300, Glyma.01G208800, Glyma.15G091300, Glyma.20G007500, Glyma.11G082500, Glyma.02G128900, Glyma.01G133000, Glyma.04G041900, Glyma.17G162500, Glyma.06G198600, Glyma.02G206000,
Glyma.13G286900, Glyma.04G213100, Glyma.09G231200, Glyma.17G150000, Glyma.12G067900, Glyma.20G174800, Glyma.01G075100, Glyma.06G187000, Glyma.11G021600, Glyma.01G065000, Glyma.13G011700, Glyma.11G143500, Glyma.20G198900, Glyma.05G116600, Glyma.06G250800, Glyma.13G088400, Glyma.20G211200, Glyma.07G207300, Glyma.06G039600, Glyma.03G015800, Glyma.14G022000, Glyma.17G103400, Glyma.15G183900, Glyma.13G018500, Glyma.10G277700,
Glyma.13G013500, Glyma.06G023100, Glyma.12G027100, Glyma.05G207300, Glyma.13G023000, Glyma.19G081100, Glyma.12G087800, Glyma.17G123200, Glyma.16G090500, Glyma.02G166600, Glyma.02G185400, Glyma.12G154000, Glyma.11G001700, Glyma.12G220900, Glyma.16G077300, Glyma.04G120400, Glyma.06G125900, Glyma.15G100000, Glyma.11G136900, Glyma.18G023500, Glyma.08G226900, Glyma.15G061400, Glyma.12G228800, Glyma.09G148700, Glyma.02G270500,
Glyma.08G299600, Glyma.08G134100, Glyma.18G228100, Glyma.17G101100, Glyma.09G166900, Glyma.11G103600, Glyma.19G097400, Glyma.19G046900, Glyma.11G162300, Glyma.17G167100, Glyma.11G091500, Glyma.18G220100, Glyma.02G128700, Glyma.12G222100, Glyma.15G116200, Glyma.11G249200, Glyma.04G166300, Glyma.03G157600, Glyma.08G043600, Glyma.01G119600, Glyma.15G159000, Glyma.05G150200, Glyma.02G141000, Glyma.10G067800, Glyma.14G007800,
Glyma.07G009000, Glyma.03G017500, Glyma.18G298700, Glyma.16G016900, Glyma.02G240500, Glyma.08G162500, Glyma.04G136600, Glyma.10G038200, Glyma.06G296000, Glyma.17G036500, Glyma.10G235700, Glyma.14G086000, Glyma.15G129300, Glyma.20G149900, Glyma.19G124000, Glyma.15G002100, Glyma.16G053900, Glyma.13G250300, Glyma.02G215500, Glyma.20G085600, Glyma.16G210300, Glyma.07G173200, Glyma.17G120100, Glyma.19G203500, Glyma.18G007000,
Glyma.09G092500, Glyma.02G137400, Glyma.09G218300, Glyma.20G132100, Glyma.07G080300, Glyma.18G096900, Glyma.03G103000, Glyma.05G106200, Glyma.13G282000, Glyma.09G116900, Glyma.02G255100, Glyma.06G134300, Glyma.04G198500, Glyma.07G041200, Glyma.11G239600, Glyma.07G131000, Glyma.15G158100, Glyma.16G031900, Glyma.01G163000, Glyma.19G071300, Glyma.U030500, Glyma.09G282900, Glyma.17G209500, Glyma.18G066500, Glyma.15G009200,
Glyma.06G142900, Glyma.05G028600, Glyma.20G116200, Glyma.13G239200, Glyma.01G125800, Glyma.11G015600, Glyma.06G104200, Glyma.20G020400, Glyma.09G052400, Glyma.07G028800, Glyma.19G045200, Glyma.16G111000, Glyma.13G205600, Glyma.18G263000, Glyma.11G180100, Glyma.19G004000, Glyma.10G150000, Glyma.12G014900, Glyma.07G151100, Glyma.16G177600, Glyma.16G053000, Glyma.17G015400, Glyma.05G183200, Glyma.04G181400, Glyma.17G157600,
Glyma.18G035000, Glyma.09G231400, Glyma.13G343100, Glyma.15G250100, Glyma.10G058200, Glyma.19G132300, Glyma.05G098900, Glyma.03G144400, Glyma.10G228400, Glyma.18G111500, Glyma.17G260600, Glyma.07G211300, Glyma.18G247200, Glyma.02G045400, Glyma.07G122500, Glyma.18G121000, Glyma.06G251900, Glyma.18G104200, Glyma.10G278000, Glyma.03G064400, Glyma.13G062500, Glyma.07G010700, Glyma.13G232200, Glyma.08G088700, Glyma.18G188800,
Glyma.06G178000, Glyma.17G026100, Glyma.02G011600, Glyma.11G086300, Glyma.02G302700, Glyma.07G058400, Glyma.01G147900, Glyma.16G049700, Glyma.13G015300, Glyma.20G151500, Glyma.03G136100, Glyma.18G137700, Glyma.17G001000, Glyma.07G158600, Glyma.10G063800, Glyma.01G146700, Glyma.08G201700, Glyma.04G195500, Glyma.13G021700, Glyma.18G192300, Glyma.11G221700, Glyma.20G022700, Glyma.13G275200, Glyma.16G014100, Glyma.01G084100,
Glyma.18G078800, Glyma.01G072500, Glyma.18G104600, Glyma.08G215800, Glyma.10G035500, Glyma.03G134300, Glyma.17G136300, Glyma.08G269900, Glyma.20G123800, Glyma.18G119700, Glyma.13G017400, Glyma.04G207600, Glyma.20G145500, Glyma.05G178400, Glyma.06G196200, Glyma.01G113500, Glyma.19G064700, Glyma.08G298700, Glyma.13G047500, Glyma.07G023000, Glyma.01G150800, Glyma.09G071600, Glyma.02G155900, Glyma.07G240700, Glyma.06G032100,
Glyma.08G138000, Glyma.14G051900, Glyma.08G170400, Glyma.12G237800, Glyma.17G095700, Glyma.05G022700, Glyma.13G014400, Glyma.16G153800, Glyma.08G229300, Glyma.16G088500, Glyma.10G242100, Glyma.13G020000, Glyma.13G221300, Glyma.02G097000, Glyma.10G221200, Glyma.17G050500, Glyma.20G177200, Glyma.19G061400, Glyma.01G219000, Glyma.13G193700, Glyma.16G097100, Glyma.13G019300, Glyma.08G072900, Glyma.03G119200, Glyma.11G178700,
Glyma.13G186000, Glyma.15G166600, Glyma.11G077800, Glyma.02G051900, Glyma.07G226000, Glyma.10G079400, Glyma.15G074200, Glyma.16G093000, Glyma.10G107600, Glyma.01G014700, Glyma.20G005900, Glyma.09G102900, Glyma.18G044200, Glyma.14G197400, Glyma.16G207100, Glyma.18G017800, Glyma.10G047200, Glyma.11G142600, Glyma.09G161900, Glyma.15G049500, Glyma.08G091000, Glyma.13G068700, Glyma.04G190300, Glyma.17G066400, Glyma.07G123300,
Glyma.10G156900, Glyma.13G019100, Glyma.09G146800, Glyma.03G211200, Glyma.06G065100, Glyma.02G277500, Glyma.16G017000, Glyma.13G029000, Glyma.18G299600, Glyma.02G143400, Glyma.10G003400, Glyma.17G215800, Glyma.02G177700, Glyma.20G084300, Glyma.17G109600, Glyma.13G029100, Glyma.20G174200, Glyma.14G001000, Glyma.14G005500, Glyma.10G198300, Glyma.08G030700, Glyma.12G210400, Glyma.03G115400, Glyma.18G034600, Glyma.05G193900,
Glyma.17G126700, Glyma.08G340100, Glyma.03G042000, Glyma.19G107500, Glyma.19G144100, Glyma.09G088300, Glyma.09G284300, Glyma.02G183100, Glyma.18G051100, Glyma.13G022900, Glyma.19G093500, Glyma.12G071200, Glyma.02G182700, Glyma.10G048900, Glyma.04G254400, Glyma.15G171500, Glyma.08G018400, Glyma.02G243800, Glyma.07G211600, Glyma.19G079500, Glyma.10G110900, Glyma.05G156700, Glyma.19G230500, Glyma.04G252300, Glyma.19G192300,
Glyma.04G087300, Glyma.08G000800, Glyma.06G044700, Glyma.15G177000, Glyma.06G116300, Glyma.08G153700, Glyma.12G165100, Glyma.20G027900, Glyma.11G058700, Glyma.13G293300, Glyma.13G065100, Glyma.16G028900, Glyma.06G028200, Glyma.11G045700, Glyma.15G138500, Glyma.10G153000, Glyma.13G018400, Glyma.04G086000, Glyma.08G057900, Glyma.03G018700, Glyma.14G207800, Glyma.05G024500, Glyma.02G144900, Glyma.02G305900, Glyma.16G132300,
Glyma.10G076100, Glyma.15G155800, Glyma.08G362900, Glyma.18G182600, Glyma.01G228300, Glyma.20G013500, Glyma.19G138000, Glyma.17G126500, Glyma.17G098200, Glyma.02G086500, Glyma.14G098000, Glyma.18G115100, Glyma.12G220100, Glyma.12G040700, Glyma.13G314700, Glyma.12G005200, Glyma.17G102800, Glyma.12G154700, Glyma.15G189200, Glyma.02G020800, Glyma.10G244500, Glyma.08G138700, Glyma.13G280000, Glyma.01G043900, Glyma.09G013300,
Glyma.09G133600, Glyma.08G017800, Glyma.10G036200, Glyma.02G197100, Glyma.16G052000, Glyma.13G107400, Glyma.10G238700, Glyma.14G077800, Glyma.U029400, Glyma.06G134500, Glyma.10G256900, Glyma.15G181300, Glyma.10G117900, Glyma.20G243600, Glyma.03G216600, Glyma.20G211400, Glyma.13G002400, Glyma.15G140600, Glyma.08G049500, Glyma.06G285600, Glyma.05G226000, Glyma.17G097100, Glyma.13G012700, Glyma.10G188600, Glyma.11G085700,
Glyma.19G077700, Glyma.02G168100, Glyma.10G044700, Glyma.19G014900, Glyma.19G060100, Glyma.14G154100, Glyma.07G198600, Glyma.07G040400, Glyma.04G069700, Glyma.15G022500, Glyma.10G125300, Glyma.09G148100, Glyma.15G044500, Glyma.07G146800, Glyma.04G065500, Glyma.17G159400, Glyma.10G098600, Glyma.U010100, Glyma.14G088200, Glyma.11G203700, Glyma.06G136300, Glyma.15G232000, Glyma.13G022500, Glyma.10G150500, Glyma.06G144300,
Glyma.06G165800, Glyma.12G218100, Glyma.13G367300, Glyma.09G127000, Glyma.07G072300, Glyma.11G208800, Glyma.20G026200, Glyma.13G012100, Glyma.12G190900, Glyma.18G123400, Glyma.02G251000, Glyma.12G021900, Glyma.04G240600, Glyma.06G026700, Glyma.03G094400, Glyma.01G061200, Glyma.10G098800, Glyma.10G164100, Glyma.12G211800, Glyma.16G173100, Glyma.11G179000, Glyma.09G194600, Glyma.02G052700, Glyma.09G004000, Glyma.18G262900,
Glyma.13G163500, Glyma.02G143900, Glyma.13G021200, Glyma.10G036800, Glyma.13G120800, Glyma.15G032600, Glyma.05G011500, Glyma.05G131800, Glyma.04G164600, Glyma.03G161700, Glyma.08G250800, Glyma.16G076000, Glyma.10G137200, Glyma.16G095600, Glyma.15G083600, Glyma.13G297100, Glyma.14G074900, Glyma.13G321900, Glyma.06G275200, Glyma.13G014300, Glyma.16G041800, Glyma.15G252700, Glyma.20G116100, Glyma.16G177100, Glyma.15G253700,
Glyma.15G264200, Glyma.11G172800, Glyma.03G259200, Glyma.15G242600, Glyma.01G025000, Glyma.16G112400, Glyma.13G015900, Glyma.20G179900, Glyma.01G046400, Glyma.16G112800, Glyma.13G018300, Glyma.05G247400, Glyma.01G083200, Glyma.12G102200, Glyma.20G144200, Glyma.05G059200, Glyma.11G086400, Glyma.14G132200, Glyma.03G169400, Glyma.19G092100, Glyma.07G099400, Glyma.13G254000, Glyma.10G024900, Glyma.U022600, Glyma.15G246700,
Glyma.12G032800, Glyma.13G018800, Glyma.02G198400, Glyma.06G234700, Glyma.07G133700, Glyma.02G298000, Glyma.06G242400, Glyma.02G146500, Glyma.14G174600, Glyma.04G161600, Glyma.16G083400, Glyma.12G000900, Glyma.05G225100, Glyma.13G311300, Glyma.11G165000, Glyma.13G232900, Glyma.14G100900, Glyma.10G079000, Glyma.20G189400, Glyma.16G189200, Glyma.14G041200, Glyma.05G108200, Glyma.16G186900, Glyma.03G242600, Glyma.01G111200,
Glyma.13G254500, Glyma.02G129100, Glyma.19G062500, Glyma.13G285000, Glyma.12G153000, Glyma.06G075700, Glyma.14G011000, Glyma.13G016000, Glyma.04G241900, Glyma.09G114200, Glyma.11G143400, Glyma.07G145200, Glyma.01G015900, Glyma.02G195800, Glyma.15G105700, Glyma.10G124800, Glyma.09G006500, Glyma.13G024200, Glyma.02G039600, Glyma.17G026000, Glyma.05G001100, Glyma.04G052700, Glyma.02G239600, Glyma.02G300700, Glyma.19G111900,
Glyma.01G151700, Glyma.15G001200, Glyma.02G262500, Glyma.10G009700, Glyma.13G020200, Glyma.05G095900, Glyma.02G034400, Glyma.15G263700, Glyma.13G339500, Glyma.01G101400, Glyma.14G212700, Glyma.04G140300, Glyma.11G065500, Glyma.09G210500, Glyma.10G029100, Glyma.13G328400, Glyma.15G166300, Glyma.07G035400, Glyma.13G239300, Glyma.08G332000, Glyma.01G204000, Glyma.02G242800, Glyma.10G031000, Glyma.13G023900, Glyma.12G235700,
Glyma.12G141800, Glyma.03G014000, Glyma.07G015800, Glyma.13G361600, Glyma.06G283400, Glyma.08G087300, Glyma.01G245400, Glyma.08G228000, Glyma.10G124400, Glyma.11G143700, Glyma.17G229000, Glyma.15G044800, Glyma.20G047100, Glyma.05G072500, Glyma.04G231300, Glyma.09G110100, Glyma.09G044800, Glyma.12G229200, Glyma.17G051900, Glyma.13G021100, Glyma.03G207800, Glyma.17G026700, Glyma.08G260500, Glyma.11G139300, Glyma.01G210300,
Glyma.01G186300, Glyma.06G147600, Glyma.11G239700, Glyma.03G083200, Glyma.01G202500, Glyma.05G108300, Glyma.10G178700, Glyma.20G232100, Glyma.04G166900, Glyma.10G009900, Glyma.07G202500, Glyma.02G041500, Glyma.07G110700, Glyma.02G274800, Glyma.01G035300, Glyma.09G167900, Glyma.06G198200, Glyma.10G143600, Glyma.01G053600, Glyma.02G154600, Glyma.05G003600, Glyma.20G122600, Glyma.04G073400, Glyma.06G111700, Glyma.05G117900,
Glyma.08G023000, Glyma.07G212100, Glyma.10G248500, Glyma.01G174200, Glyma.07G069700, Glyma.17G001200, Glyma.07G230200, Glyma.11G003000, Glyma.13G021600, Glyma.03G138900, Glyma.18G015500, Glyma.10G032000, Glyma.14G206200, Glyma.08G288200, Glyma.18G258700, Glyma.15G082200, Glyma.20G098400, Glyma.04G008100, Glyma.02G029600, Glyma.15G071700, Glyma.04G129900, Glyma.10G164900, Glyma.15G234500, Glyma.20G235300, Glyma.15G261100,
Glyma.14G176400, Glyma.13G200900, Glyma.02G305800, Glyma.07G023100, Glyma.02G217200, Glyma.10G143900, Glyma.04G002200, Glyma.09G172500, Glyma.15G023200, Glyma.06G030800, Glyma.18G202100, Glyma.04G217500, Glyma.16G037000, Glyma.07G223600, Glyma.11G254800, Glyma.07G107100, Glyma.20G157200, Glyma.15G083300, Glyma.07G094400, Glyma.19G003500, Glyma.07G106000, Glyma.13G360100, Glyma.10G054500, Glyma.08G185500, Glyma.09G145400,
Glyma.01G088300, Glyma.13G293800, Glyma.11G232100, Glyma.12G072400, Glyma.02G077500, Glyma.13G018200, Glyma.08G022600, Glyma.09G010300, Glyma.15G192800, Glyma.19G064000, Glyma.05G047300, Glyma.06G315300, Glyma.08G170300, Glyma.10G008700, Glyma.20G191700, Glyma.19G024600, Glyma.02G103900, Glyma.04G079700, Glyma.19G194100, Glyma.20G226200, Glyma.17G068600, Glyma.04G251700, Glyma.14G040400, Glyma.15G042000, Glyma.13G012400
